ceramide de novo biosynthesis in Chlorella ohadii
Subsystem of Chlorella Ohadii GEM (fayazsoleymani/c_ohadii_GEM), a genome-scale metabolic model of Chlorella ohadii. It holds 3 reactions and 3 genes.

reaction | equation | compartment | EC | gene rule | PMID
dihydroceramide 4-desaturase;N-acylsphinganin 4-desaturase | 2 FERROCYTOCHROME-B5 + 2 H+ + oxygen + CPD3DJ-82 -> 2 FERRICYTOCHROME-B5 + N-Acylsphingosine + 2 H2O | endoplasmicReticulum | 1.14.19.17 | KAI7840390.1 | -
serine C-palmitoyltransferase;serine palmitoyltransferase | palmitoyl-CoA + H+ + L-serine -> 3-dehydrosphinganine + CO2 + coenzyme A | endoplasmicReticulum | 2.3.1.50 | KAI7838288.1 | -
3-ketosphinganine reductase;3-dehydrosphinganine reductase;3-ketodihydrosphinganine (C18) reductase;3-ketodihydrosphinganine reductase;3-ketodihydrosphingosine reductase | 3-dehydrosphinganine + H+ + NADPH -> sphinganine + NADP+ | endoplasmicReticulum | 1.1.1.102 | KAI7846394.1 | -